Organism: Ramlibacter henchirensis. Proteins placed by automatic annotation (unreviewed entries).

Sub-pathway: spermidine from putrescine
Step 1 of 1: spermidine synthase (EC 2.5.1.16). Genes: speE (EZ313_03280, A0A4Z0C5S7)
  S-adenosyl 3-(methylsulfanyl)propylamine + putrescine = S-methyl-5'-thioadenosine + spermidine + H(+) [RHEA:12721]

Pathway: spermidine biosynthesis (amine and polyamine biosynthesis) in Ramlibacter henchirensis.
